# Cell cycle organisation > mitosis and meiosis > chromosome segregation > centromere assembly and maintenance

Organism: Chlamydomonas reinhardtii
Source: MapMan bin assignment (PLAZA 5.0)

Cell cycle organisation > mitosis and meiosis > chromosome segregation > centromere assembly and maintenance > centromere maintenance factor (GIP) (1):
CHLRE_14g610000v5

Cell cycle organisation > mitosis and meiosis > chromosome segregation > centromere assembly and maintenance > histone H3 variant (CENH3) (1):
- CHLRE_16g661450v5 (uncharacterized protein)

Identifier: 13.3.2.2
Parent bin: Cell cycle organisation > mitosis and meiosis > chromosome segregation
Child terms with annotated genes: Cell cycle organisation > mitosis and meiosis > chromosome segregation > centromere assembly and maintenance > centromere maintenance factor (GIP) (1); Cell cycle organisation > mitosis and meiosis > chromosome segregation > centromere assembly and maintenance > histone H3 variant (CENH3) (1)
